Organism: Marinobacter zhejiangensis. Proteins placed by automatic annotation (unreviewed entries).

Other members. Genes: efpL (SAMN04487963_2140, A0A1I4Q2C2), efp (SAMN04487963_2393, A0A1I4QIN3)

Pathway: polypeptide chain elongation (protein biosynthesis) in Marinobacter zhejiangensis.
